N(7)-methylguanine-tRNA biosynthesis in Pseudoleptotrichia goodfellowii F0264

Class: tRNA modification. Proteins placed by automatic annotation (unreviewed entries).

Member: tRNA (guanine(46)-N(7))-methyltransferase (EC 2.1.1.33). Genes: trmB (HMPREF0554_2121, D0GKB7)
  guanosine(46) in tRNA + S-adenosyl-L-methionine = N(7)-methylguanosine(46) in tRNA + S-adenosyl-L-homocysteine [RHEA:42708]
